MapMan bin: Protein biosynthesis > translation initiation > Pre-Initiation Complex (PIC) module > eIF3 mRNA-to-PIC binding complex > component eIF3f
Species: Oryza alta
Database: MapMan bin assignment (PLAZA 5.0)
Identifier: 17.4.1.3.6
Parent bin: Protein biosynthesis > translation initiation > Pre-Initiation Complex (PIC) module > eIF3 mRNA-to-PIC binding complex

Genes assigned to this bin (1):
- GWHGAZTO032343
